Organism: Erythranthe guttata. PlantSEED functional roles with their genes and reactions; genes were assigned by protein similarity to curated Arabidopsis enzymes.

Mitochondrial pyruvate carrier (TC 2.A.105)
  genes: Migut.D01240.1, Migut.I00518.1
  Pyruvate [outside] + H+ [outside] <=> Pyruvate [inside] + H+ [inside]

PlantSEED subsystem: Carboxylate transport.
Class: Central Carbon; Transport